Organism: Mesorhizobium amorphae CCNWGS0123. Proteins placed by automatic annotation (unreviewed entries).

Other members. Genes: MEA186_18947 (G6YCV4), acpP (MEA186_20384, G6YDN4)

Pathway: KDO(2)-lipid A biosynthesis (glycolipid biosynthesis) in Mesorhizobium amorphae CCNWGS0123.
